# D-Amino acid metabolism - Helicobacter mastomyrinus
KEGG pathway hmy00470
Organism: Helicobacter mastomyrinus (Prokaryotes > Bacteria > Campylobacterota > Helicobacter)
The steps and any description are KEGG's general ones. This genome's genes are matched to them by orthology.
Only part of this genome's gene assignments is listed here.
Class: Metabolism > Metabolism of other amino acids

[Reactions]
  D-Alanine => D-Alanyl-D-alanine. ATP + 2 D-Alanine <=> ADP + Orthophosphate + D-Alanyl-D-alanine (R01150, EC 6.3.2.4). Catalysed by D-alanine-D-alanine ligase: V3I05_09025.
  D-Glutamine => D-Glutamate. D-Glutamine + H2O <=> D-Glutamate + Ammonia (R01579, EC 3.5.1.2). Catalysed by phosphoribosylformylglycinamidine synthase subunit PurQ / glutaminase: purQ (V3I05_02340).
  D-Glutamate => UDP-N-acetylmuramoyl-L-alanyl-D-glutamate. ATP + UDP-N-acetylmuramoyl-L-alanine + D-Glutamate <=> ADP + Orthophosphate + UDP-N-acetylmuramoyl-L-alanyl-D-glutamate (R02783, EC 6.3.2.9). Catalysed by UDP-N-acetylmuramoylalanine--D-glutamate ligase: murD (V3I05_04825).
  L-Glutamate <=> D-Glutamate (R00260, EC 5.1.1.3). Catalysed by glutamate racemase: murI (V3I05_10030).
  LL-2,6-Diaminoheptanedioate <=> meso-2,6-Diaminoheptanedioate (R02735, EC 5.1.1.7). Catalysed by diaminopimelate epimerase: dapF (V3I05_00755).
  meso-2,6-Diaminoheptanedioate => L-Lysine. meso-2,6-Diaminoheptanedioate <=> L-Lysine + CO2 (R00451, EC 4.1.1.20). Catalysed by diaminopimelate decarboxylase: lysA (V3I05_07090).
